A KEGG organism pathway
Organism: Capsulimonas corticalis (Prokaryotes > Bacteria > Armatimonadota > Capsulimonas)
Derived from the reference map by orthology, which does not show that the pathway is active here.

Reaction sequence 1
(1) Pyruvate + Thiamin diphosphate => 2-(alpha-Hydroxyethyl)thiamine diphosphate. Pyruvate + Thiamin diphosphate <=> 2-(alpha-Hydroxyethyl)thiamine diphosphate + CO2 (R00014, EC 1.2.4.1). Catalysed by pyruvate dehydrogenase E1 component subunit alpha: pdhA (CCAX7_31030); pyruvate dehydrogenase E1 component subunit beta: pdhB (CCAX7_31040).
(2) 2-(alpha-Hydroxyethyl)thiamine diphosphate + Enzyme N6-(lipoyl)lysine <=> [Dihydrolipoyllysine-residue acetyltransferase] S-acetyldihydrolipoyllysine + Thiamin diphosphate (R03270, EC 1.2.4.1). Catalysed by pyruvate dehydrogenase E1 component subunit alpha: pdhA; pyruvate dehydrogenase E1 component subunit beta: pdhB.
(3) [Dihydrolipoyllysine-residue acetyltransferase] S-acetyldihydrolipoyllysine => Acetyl-CoA + Enzyme N6-(dihydrolipoyl)lysine. Acetyl-CoA + Enzyme N6-(dihydrolipoyl)lysine <=> CoA + [Dihydrolipoyllysine-residue acetyltransferase] S-acetyldihydrolipoyllysine (R02569, EC 2.3.1.12). Catalysed by pyruvate dehydrogenase E2 component (dihydrolipoyllysine-residue acetyltransferase): CCAX7_31050.
Alternative to steps 1-3: Pyruvate => Acetyl-CoA. Pyruvate + CoA + NAD+ <=> Acetyl-CoA + CO2 + NADH + H+ (R00209, EC 1.2.1.104). Catalysed by pyruvate dehydrogenase E1 component subunit alpha: pdhA; pyruvate dehydrogenase E1 component subunit beta: pdhB; dihydrolipoyl dehydrogenase: CCAX7_38290; pyruvate dehydrogenase E2 component (dihydrolipoyllysine-residue acetyltransferase): CCAX7_31050.
(4) Enzyme N6-(dihydrolipoyl)lysine <=> Enzyme N6-(lipoyl)lysine. Enzyme N6-(dihydrolipoyl)lysine + NAD+ <=> Enzyme N6-(lipoyl)lysine + NADH + H+ (R07618, EC 1.8.1.4). Catalysed by dihydrolipoyl dehydrogenase: CCAX7_38290.

Reaction sequence 2
(1) Octanoyl-[acp] => [Lipoyl-carrier protein E2]-N6-octanoyl-L-lysine. Octanoyl-[acp] + Lipoyl-carrier protein E2 <=> [Lipoyl-carrier protein E2]-N6-octanoyl-L-lysine + Acyl-carrier protein (R12427, EC 2.3.1.181). Catalysed by lipoyl(octanoyl) transferase: lipB (CCAX7_38440).
(2) [Lipoyl-carrier protein E2]-N6-octanoyl-L-lysine => Enzyme N6-(dihydrolipoyl)lysine. [Lipoyl-carrier protein E2]-N6-octanoyl-L-lysine + [Fe-S] cluster scaffold protein carrying a [4Fe-4S]2+ cluster + 2 S-Adenosyl-L-methionine + 2 Reduced [2Fe-2S] ferredoxin + 8 H+ <=> Enzyme N6-(dihydrolipoyl)lysine + [Fe-S] cluster scaffold protein + 2 Hydrogen sulfide + 4 Fe2+ + 2 L-Methionine + 2 5'-Deoxyadenosine + 2 Oxidized [2Fe-2S] ferredoxin (R12423, EC 2.8.1.8). Catalysed by lipoyl synthase: lipA (CCAX7_51170).
(3) From the substrate of step 1: Octanoyl-[acp] => [Glycine cleavage system H]-N6-octanoyl-L-lysine. Octanoyl-[acp] + Glycine cleavage system H <=> [Glycine cleavage system H]-N6-octanoyl-L-lysine + Acyl-carrier protein (R12428, EC 2.3.1.181). Catalysed by lipoyl(octanoyl) transferase: lipB.
(4) [Glycine cleavage system H]-N6-octanoyl-L-lysine => Dihydrolipoylprotein. [Glycine cleavage system H]-N6-octanoyl-L-lysine + [Fe-S] cluster scaffold protein carrying a [4Fe-4S]2+ cluster + 2 S-Adenosyl-L-methionine + 2 Reduced [2Fe-2S] ferredoxin + 8 H+ <=> Dihydrolipoylprotein + [Fe-S] cluster scaffold protein + 2 Hydrogen sulfide + 4 Fe2+ + 2 L-Methionine + 2 5'-Deoxyadenosine + 2 Oxidized [2Fe-2S] ferredoxin (R12424, EC 2.8.1.8). Catalysed by lipoyl synthase: lipA.

Reaction sequence 3
(1) Glycine + Lipoylprotein <=> [Protein]-S8-aminomethyldihydrolipoyllysine + CO2 (R03425, EC 1.4.4.2). Catalysed by glycine cleavage system P protein (glycine dehydrogenase) subunit 1: CCAX7_44420; glycine cleavage system P protein (glycine dehydrogenase) subunit 2: gcvPB (CCAX7_44410).
(2) [Protein]-S8-aminomethyldihydrolipoyllysine + Tetrahydrofolate <=> Dihydrolipoylprotein + 5,10-Methylenetetrahydrofolate + Ammonia (R04125, EC 2.1.2.10). Catalysed by glycine cleavage system T protein (aminomethyltransferase): gcvT (CCAX7_44440).
(3) Dihydrolipoylprotein <=> Lipoylprotein. Dihydrolipoylprotein + NAD+ <=> Lipoylprotein + NADH + H+ (R03815, EC 1.8.1.4). Catalysed by dihydrolipoyl dehydrogenase: CCAX7_38290.
(4) From the substrate of step 2: Glycine + Tetrahydrofolate => Ammonia + 5,10-Methylenetetrahydrofolate. Glycine + Tetrahydrofolate + NAD+ <=> 5,10-Methylenetetrahydrofolate + Ammonia + CO2 + NADH + H+ (R01221, EC 1.4.1.27). Catalysed by glycine cleavage system P protein (glycine dehydrogenase) subunit 1: CCAX7_44420; glycine cleavage system P protein (glycine dehydrogenase) subunit 2: gcvPB; dihydrolipoyl dehydrogenase: CCAX7_38290; glycine cleavage system T protein (aminomethyltransferase): gcvT; glycine cleavage system H protein: gcvH (CCAX7_44430).

Further reactions
2-Oxoglutarate + Thiamin diphosphate => 3-Carboxy-1-hydroxypropyl-ThPP. 2-Oxoglutarate + Thiamin diphosphate <=> 3-Carboxy-1-hydroxypropyl-ThPP + CO2 (R00621, EC 1.2.4.2). Catalysed by 2-oxoglutarate dehydrogenase E1 component: CCAX7_38990.
3-Carboxy-1-hydroxypropyl-ThPP + Enzyme N6-(lipoyl)lysine <=> [Dihydrolipoyllysine-residue succinyltransferase] S-succinyldihydrolipoyllysine + Thiamin diphosphate (R03316, EC 1.2.4.2). Catalysed by 2-oxoglutarate dehydrogenase E1 component: CCAX7_38990.
Links Thiamin diphosphate + 3-Methyl-2-oxobutanoic acid and 2-Methyl-1-hydroxypropyl-ThPP. 3-Methyl-2-oxobutanoic acid + Thiamin diphosphate <=> 2-Methyl-1-hydroxypropyl-ThPP + CO2 (R07599, EC 1.2.4.4). Catalysed by 2-oxoisovalerate dehydrogenase E1 component: CCAX7_64730.
Links 2-Methyl-1-hydroxypropyl-ThPP + Enzyme N6-(lipoyl)lysine and Thiamin diphosphate + [Dihydrolipoyllysine-residue (2-methylpropanoyl)transferase] S-(2-methylpropanoyl)dihydrolipoyllysine. 2-Methyl-1-hydroxypropyl-ThPP + Enzyme N6-(lipoyl)lysine <=> [Dihydrolipoyllysine-residue (2-methylpropanoyl)transferase] S-(2-methylpropanoyl)dihydrolipoyllysine + Thiamin diphosphate (R07600, EC 1.2.4.4). Catalysed by 2-oxoisovalerate dehydrogenase E1 component: CCAX7_64730.
Links Thiamin diphosphate + 4-Methyl-2-oxopentanoate and 3-Methyl-1-hydroxybutyl-ThPP. 4-Methyl-2-oxopentanoate + Thiamin diphosphate <=> 3-Methyl-1-hydroxybutyl-ThPP + CO2 (R07601, EC 1.2.4.4). Catalysed by 2-oxoisovalerate dehydrogenase E1 component: CCAX7_64730.
Links 3-Methyl-1-hydroxybutyl-ThPP + Enzyme N6-(lipoyl)lysine and Thiamin diphosphate + [Dihydrolipoyllysine-residue (2-methylpropanoyl)transferase] S-(3-methylbutanoyl)dihydrolipoyllysine. 3-Methyl-1-hydroxybutyl-ThPP + Enzyme N6-(lipoyl)lysine <=> [Dihydrolipoyllysine-residue (2-methylpropanoyl)transferase] S-(3-methylbutanoyl)dihydrolipoyllysine + Thiamin diphosphate (R07602, EC 1.2.4.4). Catalysed by 2-oxoisovalerate dehydrogenase E1 component: CCAX7_64730.
Links Thiamin diphosphate + (S)-3-Methyl-2-oxopentanoic acid and 2-Methyl-1-hydroxybutyl-ThPP. (S)-3-Methyl-2-oxopentanoic acid + Thiamin diphosphate <=> 2-Methyl-1-hydroxybutyl-ThPP + CO2 (R07603, EC 1.2.4.4). Catalysed by 2-oxoisovalerate dehydrogenase E1 component: CCAX7_64730.
Links 2-Methyl-1-hydroxybutyl-ThPP + Enzyme N6-(lipoyl)lysine and Thiamin diphosphate + [Dihydrolipoyllysine-residue (2-methylpropanoyl)transferase] S-(2-methylbutanoyl)dihydrolipoyllysine. 2-Methyl-1-hydroxybutyl-ThPP + Enzyme N6-(lipoyl)lysine <=> [Dihydrolipoyllysine-residue (2-methylpropanoyl)transferase] S-(2-methylbutanoyl)dihydrolipoyllysine + Thiamin diphosphate (R07604, EC 1.2.4.4). Catalysed by 2-oxoisovalerate dehydrogenase E1 component: CCAX7_64730.
[Dihydrolipoyllysine-residue succinyltransferase] S-glutaryldihydrolipoyllysine => Enzyme N6-(dihydrolipoyl)lysine + Glutaryl-CoA. Glutaryl-CoA + Enzyme N6-(dihydrolipoyl)lysine <=> CoA + [Dihydrolipoyllysine-residue succinyltransferase] S-glutaryldihydrolipoyllysine (R02571, EC 2.3.1.61). Catalysed by 2-oxoglutarate dehydrogenase E2 component (dihydrolipoamide succinyltransferase): CCAX7_39000.
[Dihydrolipoyllysine-residue succinyltransferase] S-succinyldihydrolipoyllysine => Succinyl-CoA + Enzyme N6-(dihydrolipoyl)lysine. Succinyl-CoA + Enzyme N6-(dihydrolipoyl)lysine <=> CoA + [Dihydrolipoyllysine-residue succinyltransferase] S-succinyldihydrolipoyllysine (R02570, EC 2.3.1.61). Catalysed by 2-oxoglutarate dehydrogenase E2 component (dihydrolipoamide succinyltransferase): CCAX7_39000.

Name of this pathway: Lipoic acid metabolism - Capsulimonas corticalis
KEGG pathway ccot00785
Class: Metabolism > Metabolism of cofactors and vitamins

Modules complete in this genome
Glycine cleavage system (M00621)
Pyruvate oxidation, pyruvate => acetyl-CoA (M00307)
Lipoic acid biosynthesis, plants and bacteria, octanoyl-ACP => dihydrolipoyl-E2/H (M00881)
